Organism: Schrenkiella parvula
Source: MapMan bin assignment (PLAZA 5.0)

Genes assigned to this bin (6):
Sp1g08620, Sp1g20220, Sp2g13940, Sp5g26960, Sp6g07980, Sp6g36710

MapMan bin: Solute transport > carrier-mediated transport > MFS superfamily > sugar transporter (SUT/SUC)
Identifier: 24.2.2.4
Parent bin: Solute transport > carrier-mediated transport > MFS superfamily
